# RNA biosynthesis > RNA polymerase I-dependent transcription > transcription initiation factor (CCG/MEE12)

Organism: Tarenaya hassleriana
Source: MapMan bin assignment (PLAZA 5.0)

Genes assigned to this bin (1):
- THA.LOC104805159

Identifier: 15.2.3
Parent bin: RNA biosynthesis > RNA polymerase I-dependent transcription
